Organism: Rhodobacter sphaeroides 2.4.1
Source: GCF_000012905Cyc 28.1 (computationally predicted pathway/genome database)

Reaction steps:
1. initiator tRNAMet + L-methionine + ATP => an L-methionyl-[initiator tRNAMet] + diphosphate + AMP (EC 6.1.1.10)
   enzyme: methionyl-tRNA synthetase, encoded by metG (RSP_0425)
2. a tRNAGly + glycine + ATP => a glycyl-[tRNAGly] + diphosphate + AMP (EC 6.1.1.14)
   enzyme: glycyl-tRNA synthetase, encoded by glyS (RSP_1858) + glyQ (RSP_1856)
3. a tRNAHis + L-histidine + ATP => an L-histidyl-[tRNAHis] + diphosphate + AMP (EC 6.1.1.21)
   enzyme: histidyl-tRNA synthetase, encoded by hisS (RSP_3551)
4. L-lysine + a tRNALys + ATP => an L-lysyl-[tRNALys] + diphosphate + AMP (EC 6.1.1.6)
   enzyme: lysyl-tRNA synthetase, class I, encoded by RSP_0584
   enzyme: putative lysyl-tRNA synthetase, encoded by RSP_0478
5. elongator tRNAMet + L-methionine + ATP => an L-methionyl-[elongator tRNAMet] + diphosphate + AMP (EC 6.1.1.10)
   enzyme: methionyl-tRNA synthetase, encoded by metG (RSP_0425)
6. a tRNAPhe + L-phenylalanine + ATP => an L-phenylalanyl-[tRNAPhe] + diphosphate + AMP (EC 6.1.1.20)
   enzyme: phenylalanyl-tRNA synthetase, encoded by pheS (RSP_1763) + pheT (RSP_1761)
7. a tRNAPro + L-proline + ATP => an L-prolyl-[tRNAPro] + diphosphate + AMP (EC 6.1.1.15)
   enzyme: prolyl-tRNA synthetase, encoded by ProS (RSP_0778)
8. a tRNAser + L-serine + ATP => an L-seryl-[tRNAser] + diphosphate + AMP (EC 6.1.1.11)
   enzyme: seryl-tRNA synthetase, encoded by serS (RSP_1795)
9. a tRNAThr + L-threonine + ATP => an L-threonyl-[tRNAThr] + diphosphate + AMP (EC 6.1.1.3)
   enzyme: threonyl-tRNA synthetase, encoded by RSP_0385
10. L-tryptophan + a tRNATrp + ATP => AMP + diphosphate + an L-tryptophanyl-[tRNATrp] (EC 6.1.1.2)
   enzyme: tryptophanyl-tRNA synthetase, encoded by trpS (RSP_1808)
11. a tRNATyr + L-tyrosine + ATP => an L-tyrosyl-[tRNATyr] + diphosphate + AMP (EC 6.1.1.1)
   enzyme: tyrosyl-tRNA synthetase, encoded by tyrS (RSP_4041)
12. tRNAasp + L-aspartate + ATP => an L-aspartyl-[tRNAasp] + diphosphate + AMP (EC 6.1.1.12)
   enzyme: aspartyl-tRNA synthetase, encoded by aspS (RSP_0815)
13. tRNAAsn + L-asparagine + ATP => an L-asparaginyl-[tRNAAsn] + diphosphate + AMP (EC 6.1.1.22)
   no enzyme is linked to this step in the database
14. a tRNAAla + L-alanine + ATP => an L-alanyl-[tRNAAla] + diphosphate + AMP (EC 6.1.1.7)
   enzyme: alanyl-tRNA synthetase, encoded by alaS (RSP_0451)
15. a tRNAVal + L-valine + ATP => an L-valyl-[tRNAVal] + diphosphate + AMP (EC 6.1.1.9)
   enzyme: valyl-tRNA synthetase, encoded by valS (RSP_1989)
16. a tRNALeu + L-leucine + ATP => an L-leucyl-[tRNALeu] + diphosphate + AMP (EC 6.1.1.4)
   enzyme: leucyl-tRNA synthetase, encoded by leuS (RSP_0840)
17. a tRNAIle + L-isoleucine + ATP => an L-isoleucyl-[tRNAIle] + diphosphate + AMP (EC 6.1.1.5)
   enzyme: Isoleucyl-tRNA synthetase, encoded by RSP_0568
18. a tRNAglu + L-glutamate + ATP => an L-glutamyl-[tRNAGlu] + diphosphate + AMP (EC 6.1.1.17)
   enzyme: glutamyl-tRNA synthetase, encoded by gltX (RSP_1995), gltX1 (RSP_0797)
19. a tRNAGln + L-glutamine + ATP => an L-glutaminyl-[tRNAGln] + diphosphate + AMP (EC 6.1.1.18)
   enzyme: glutamyl-/ glutaminyl-tRNA synthetase, encoded by gltX/glnS (RSP_2628)
20. a tRNACys + L-cysteine + ATP => an L-cysteinyl-[tRNACys] + diphosphate + AMP (EC 6.1.1.16)
   enzyme: cysteinyl-tRNA synthetase, encoded by cysS (RSP_2722)
21. a tRNAArg + L-arginine + ATP => an L-arginyl-[tRNAArg] + diphosphate + AMP (EC 6.1.1.19)
   enzyme: arginyl-tRNA synthetase, encoded by argS (RSP_2943)

Genes (76): metG, glyS, glyQ, hisS, RSP_0584, RSP_0478, pheS, pheT, ProS, serS, RSP_0385, trpS, tyrS, aspS, alaS, valS, leuS, RSP_0568, gltX, gltX1, gltX/glnS, cysS, argS, RSP_4320, RSP_4334, RSP_4297, RSP_4310, RSP_4322, RSP_4346, RSP_4327, RSP_4312, RSP_4345, RSP_4353, RSP_4348, RSP_4324, RSP_4338, RSP_4321, RSP_4301, RSP_4332, RSP_4326, RSP_4337, RSP_4328, RSP_4309, RSP_4325, RSP_4349, RSP_4339, RSP_4354, RSP_4330, RSP_4299, RSP_4317, RSP_4316, RSP_4340, RSP_4298, RSP_4335, RSP_4318, RSP_4304, RSP_4314, RSP_4302, RSP_4300, RSP_4308, RSP_4306, RSP_4331, RSP_4311, RSP_4313, RSP_4333, RSP_4315, RSP_4307, RSP_4351, RSP_4303, RSP_4356, RSP_4329, RSP_4336, RSP_4319, RSP_4296, RSP_4344, RSP_4305

The pathway described above is: tRNA charging

Identifier: TRNA-CHARGING-PWY
Pathway class: Aminoacyl-tRNA Charging; Metabolic Clusters
Evidence: computational
